Arginine biosynthesis - Natrialba magadii
KEGG pathway nmg00220
Organism: Natrialba magadii (Prokaryotes > Archaea > Methanobacteriota > Natrialba)
Projected from a reference pathway through KEGG orthologs, so not all of it need apply to this organism.
Class: Metabolism > Amino acid metabolism

## Ornithine biosynthesis, mediated by LysW, glutamate => ornithine (module M00763, complete in this genome)
Step 1: L-Glutamate => LysW-L-glutamate. L-Glutamate + alpha-Aminoadipate carrier protein LysW + ATP <=> LysW-L-glutamate + ADP + Orthophosphate (R10929, EC 6.3.2.60). Catalysed by glutamate---[amino group carrier protein] ligase: argX (Nmag_1761).
Step 2: LysW-L-glutamate => LysW-L-glutamyl 5-phosphate. LysW-L-glutamate + ATP <=> LysW-L-glutamyl 5-phosphate + ADP (R10930, EC 2.7.2.19). Catalysed by [amino group carrier protein]-L-2-aminoadipate/L-glutamate 6-kinase: argB (Nmag_1759).
Step 3: LysW-L-glutamyl 5-phosphate => LysW-L-glutamate 5-semialdehyde. LysW-L-glutamyl 5-phosphate + NADPH + H+ <=> LysW-L-glutamate 5-semialdehyde + NADP+ + Orthophosphate (R10931, EC 1.2.1.106). Catalysed by [amino group carrier protein]-6-phospho-L-2-aminoadipate/5-phospho-L-glutamate reductase: argC (Nmag_1760).
Step 4: LysW-L-glutamate 5-semialdehyde => LysW-L-ornithine. LysW-L-glutamate 5-semialdehyde + L-Glutamate <=> LysW-L-ornithine + 2-Oxoglutarate (R10932, EC 2.6.1.-). Catalysed by [amino-group carrier protein]-gamma-(L-lysyl/L-ornithyl)-L-glutamate aminotransferase: argD (Nmag_1758).
Step 5: LysW-L-ornithine => L-Ornithine. LysW-L-ornithine + H2O <=> L-Ornithine + alpha-Aminoadipate carrier protein LysW (R10933, EC 3.5.1.132). Catalysed by [amino group carrier protein]-lysine/ornithine hydrolase: argE (Nmag_1757).

## Arginine biosynthesis, ornithine => arginine (module M00844, complete in this genome)
Step 1: Carbamoyl phosphate + L-Ornithine => L-Citrulline. Carbamoyl phosphate + L-Ornithine <=> Orthophosphate + L-Citrulline (R01398, EC 2.1.3.3). Catalysed by ornithine carbamoyltransferase: argF (Nmag_1756).
Step 2: L-Citrulline + L-Aspartate => N-(L-Arginino)succinate. ATP + L-Citrulline + L-Aspartate <=> AMP + Diphosphate + N-(L-Arginino)succinate (R01954, EC 6.3.4.5). Catalysed by argininosuccinate synthase: argG (Nmag_1764).
Step 3: N-(L-Arginino)succinate => L-Arginine + Fumarate. N-(L-Arginino)succinate <=> Fumarate + L-Arginine (R01086, EC 4.3.2.1). Catalysed by argininosuccinate lyase: argH (Nmag_1763).

## Ornithine-ammonia cycle (module M00978, partly present)
Step 1: Ammonia => L-Glutamine. ATP + L-Glutamate + Ammonia <=> ADP + Orthophosphate + L-Glutamine (R00253, EC 6.3.1.2). Catalysed by glutamine synthetase: glnA2 (Nmag_1459), glnA1 (Nmag_3382), glnA3 (Nmag_3850), glnA4 (Nmag_3857), glnA5 (Nmag_4121).
Step 2: L-Glutamine => Carbamoyl phosphate. 2 ATP + L-Glutamine + HCO3- + H2O <=> 2 ADP + Orthophosphate + L-Glutamate + Carbamoyl phosphate (R00575, EC 6.3.5.5). Catalysed by carbamoyl-phosphate synthase large subunit: carB (Nmag_2563); carbamoyl-phosphate synthase small subunit: carA (Nmag_2730).
Step 3: Carbamoyl phosphate => L-Citrulline. Reaction R01398 (argF), as in step 1 of module M00844.
Step 4: L-Citrulline => N-(L-Arginino)succinate. Reaction R01954 (argG), as in step 2 of module M00844.
Step 5: N-(L-Arginino)succinate => L-Arginine. Reaction R01086 (argH), as in step 3 of module M00844.
Step 6: L-Arginine => CO2 + Ammonia. Reaction R13308. No gene is listed for this step.

## Further reactions
* N-Acetyl-L-citrulline => L-Citrulline. N-Acetyl-L-citrulline + H2O <=> Acetate + L-Citrulline (R09107, EC 3.5.1.16). Catalysed by acetylornithine deacetylase: Nmag_0080, Nmag_0094, Nmag_0095, Nmag_0097, Nmag_1541.
* N-Acetylornithine => L-Ornithine. N-Acetylornithine + H2O <=> Acetate + L-Ornithine (R00669, EC 3.5.1.16). Catalysed by acetylornithine deacetylase: Nmag_0080, Nmag_0094, Nmag_0095, Nmag_0097, Nmag_1541.
* L-Arginine => L-Ornithine + Urea. L-Arginine + H2O <=> L-Ornithine + Urea (R00551, EC 3.5.3.1). Catalysed by arginase: rocF (Nmag_0809).
* L-Glutamate <=> Ammonia. L-Glutamate + NAD+ + H2O <=> 2-Oxoglutarate + Ammonia + NADH + H+ (R00243, EC 1.4.1.3). Catalysed by glutamate dehydrogenase (NAD(P)+): gdhA3 (Nmag_2322), gdhA2 (Nmag_2325), gdhA1 (Nmag_3671), gdhA4 (Nmag_3761).
* L-Glutamate <=> Ammonia. L-Glutamate + NADP+ + H2O <=> 2-Oxoglutarate + Ammonia + NADPH + H+ (R00248, EC 1.4.1.3). Catalysed by glutamate dehydrogenase (NAD(P)+): gdhA3, gdhA2, gdhA1, gdhA4.
* L-Glutamine => Ammonia. L-Glutamine + H2O <=> L-Glutamate + Ammonia (R00256, EC 3.5.1.2, 6.3.5.5). Catalysed by carbamoyl-phosphate synthase large subunit: carB; carbamoyl-phosphate synthase small subunit: carA; phosphoribosylformylglycinamidine synthase subunit PurQ / glutaminase: purQ (Nmag_2652).
* 2-Oxoglutarate => L-Glutamate. L-Aspartate + 2-Oxoglutarate <=> Oxaloacetate + L-Glutamate (R00355, EC 2.6.1.1). Catalysed by aspartate aminotransferase: aspC2 (Nmag_0545), aspC3 (Nmag_3263).

## Other genes on the map
* argW (Nmag_1762): putative biosynthetic carrier protein ArgW [K05826]

## Modules complete in this genome
* Ornithine biosynthesis, mediated by LysW, glutamate => ornithine (M00763)
* Arginine biosynthesis, ornithine => arginine (M00844)
